# Cell cycle organisation > cytokinesis > phragmoplast disassembly > NACK-PQR signalling pathway > MAPK-kinase (NQK/ANQ)

Organism: Ceratophyllum demersum
Source: MapMan bin assignment (PLAZA 5.0)

Genes assigned to this bin (2):
- CDE05G2682
- CDE09G0793

Identifier: 13.4.4.1.3
Parent bin: Cell cycle organisation > cytokinesis > phragmoplast disassembly > NACK-PQR signalling pathway
